A pathway in Canis familiaris.

How the pathway is wired (the order is not curated; it follows the arrows of the diagram):
1. Polyglutamate leads to Folate (inhibited by Alcohol; catalysed by FOLH1B)
2. Folate leads to Dihydrofolate Vitamin B9 (catalysed by DHFR)
3. Folate leads to Tetrahydrofolate (catalysed by DHFR)
4. Dihydrofolate Vitamin B9 leads to Tetrahydrofolate (catalysed by DHFR)
5. Dihydrofolate Vitamin B9 + Deoxythymidine monophosphate is converted to 5,10-Methylene Tetrahydrofolate + Deoxyuridine monophosphate (catalysed by TYMS)
6. Tetrahydrofolate + Glycine is converted to Pyridoxal 5'-phosphate Vitamin B6 + 5,10-Methylene Tetrahydrofolate (catalysed by (AMT, SHMT1, SHMT2))
7. Tetrahydrofolate leads to 5-Formimino Tetrahydrofolate (catalysed by FTCD)
8. Tetrahydrofolate leads to 10-Formyl Tetrahydrofolate (catalysed by (MTFMT, MTHFD1L, ALDH1L1, MTHFD1, ATIC, GART))
9. Tetrahydrofolate leads to 5-Formyl Tetrahydrofolate (catalysed by FTCD)
10. 5-Formimino Tetrahydrofolate leads to 5,10-Methenyl Tetrahydrofolate (catalysed by FTCD)
11. 5,10-Methenyl Tetrahydrofolate leads to Tetrahydrofolate (catalysed by GART)
12. 5,10-Methenyl Tetrahydrofolate leads to 5,10-Methylene Tetrahydrofolate (catalysed by (MTHFD1L, MTHFD1, MTHFD2))
13. 5,10-Methenyl Tetrahydrofolate leads to 5-Formyl Tetrahydrofolate (catalysed by AMT)
14. 5,10-Methylene Tetrahydrofolate leads to 5-Methyl Tetrahydrofolate (catalysed by Riboflavin Vitamin B2:MTHFR complex)
15. 5-Methyl Tetrahydrofolate leads to Tetrahydrofolate (catalysed by TCN2)
16. 5-Formyl Tetrahydrofolate leads to 5,10-Methenyl Tetrahydrofolate (catalysed by MTHFS)
17. 10-Formyl Tetrahydrofolate leads to 5,10-Methenyl Tetrahydrofolate (catalysed by (MTHFD2, MTHFD1, MTHFD1L))
18. Deoxythymidine monophosphate leads to DNA repair pathways ([Non-homologous end joining], [MIsmatch repair]) (dashed line)
19. Deoxythymidine monophosphate leads to [Thymidylate synthesis] (dashed line)
20. Choline leads to Betaine (catalysed by CHDH)
21. Betaine leads to Homocysteine (catalysed by BHMT)
22. Homocysteine leads to Methionine
23. Homocysteine <=> Homocystine (catalysed by GLRX)
24. Methionine leads to S-Adenosylmethionine (catalysed by (MAT1A, MAT2B))
25. S-Adenosylmethionine leads to [Polyamine synthesis] (dashed line; PMID 10762064)
26. S-Adenosylmethionine is converted to S-adenosylhomocysteine + DNA 5-methylcytosine (catalysed by (DNMT1, DNMT3B, DNMT3A); with DNA)
27. S-adenosylhomocysteine leads to Homocysteine (catalysed by (AHCYL2, AHCY))
28. Methylcobalamin B12 leads to Cobalamin (catalysed by MTRR)
29. Methylcobalamin B12 + Zn leads to Cobalamin (catalysed by MTR)

Also drawn, without a connecting line: Serine

Members (29): MAT1A, BHMT, GLRX, MTHFS, DHFR, MTHFD2, MTHFD1, MTHFD1L, FOLH1B, MTFMT, DNMT1, CHDH, MTR, MTHFR, FTCD, DNMT3B, AHCYL2, ALDH1L1, AMT, MTRR, MAT2B, SHMT1, TYMS, GART, SHMT2, DNMT3A, ATIC, AHCY, TCN2

Compounds: Deoxyuridine monophosphate (PubChem-compound 65063), Deoxythymidine monophosphate (PubChem-compound 9700), Tetrahydrofolate (CAS 135-16-0), 5-Methyl Tetrahydrofolate (CAS 134-35-0), Alcohol (PubChem-compound 702), Betaine (CAS 107-43-7), Glycine (HMDB0000123), 5-Formyl Tetrahydrofolate (CAS 135-16-0), Zn (HMDB0015532), Riboflavin Vitamin B2 (HMDB0000244), 10-Formyl Tetrahydrofolate (CAS 2800-34-2), 5,10-Methenyl Tetrahydrofolate (CAS 7444-29-3), Choline (CAS 62-49-7), 5-Formimino Tetrahydrofolate (CAS 135-16-0), Folate (CAS 59-30-3), Dihydrofolate Vitamin B9 (CAS 4033-27-6), 5,10-Methylene Tetrahydrofolate (CHEBI:12071), Methionine (CAS 63-68-3), S-adenosylhomocysteine (CAS 979-92-0), S-Adenosylmethionine (CAS 29908-03-0), Cobalamin (HMDB0002174), Serine (Chemspider 5736), Methylcobalamin B12 (HMDB0002274), Homocystine (CHEBI:17485), Pyridoxal 5'-phosphate Vitamin B6 (HMDB0001491), Homocysteine (HMDB0000742), Polyglutamate (CAS 25513-46-6)

This is the pathway: One-carbon metabolism
Canis familiaris pathway, WikiPathways WP241
This pathway was inferred from Homo sapiens pathway WP241.gpml (WP241_r20260831221000) with a 100.0% conversion rate.
Classified as: folate mediated one-carbon metabolic pathway

This one-carbon metabolism pathway is centered around folate. Folate has two key carbon-carbon double bonds. Saturating one of them yields dihydrofolate (DHF) and adding an additional molecule of hydrogen across the second yields tetrahydrofolate (THF). Folates serve as donors of single carbons in any one of three oxidation states: 5-methyl-THF (CH3THF; reduced), 5,10 methylene-THF (CH2THF; intermediate) and 10-formyl-THF (CHOTHF; oxidized). The single carbon donor CH3THF is used to convert homocysteine into methionine which can then be used to methylate DNA, the donor CH2THF is used (along with a molecule of hydrogen at the site of one of the double bonds) to convert dUMP (deoxyuridylate) into dTMP (thymidylate) and the donor CHOTHF is used to set up ring closure reactions in de novo purine synthesis. CH3THF is the primary methyl-group donor for processes such as DNA methylation reactions. Purines are used both in RNA synthesis and in DNA synthesis and dTMP is synthesized srtictly for DNA synthesis, be it for DNA repair or DNA replication.
The folate pathway is central to any study related to DNA methylation, dTMP synthesis or purine synthesis.

Differential methylation (e.g. hypermethylation of tumor suppressors) as well as disturbances in nucleotide synthesis and repair, are associated with several forms of cancer. There are also indications that hypermethylation is involved in the progression of adenomas to cancer. 

The pathway is also illustrative of the role of a number of B vitamins, including vitamin B12 (cobalamine) which is important for the sythesis of folate (vitamin B9) and of methionine. 

Proteins on this pathway have targeted assays available via the CPTAC Assay Portal.

Linked pathways: Thymidylate synthesis; Non-homologous end joining; MIsmatch repair; Polyamine synthesis
Notes on components:
- MAT1A: KEGG Database Methionine metabolism - Homo sapiens (human)
- MTHFS: KEGG database: One carbon pool by folate - Homo sapiens (human)
- DHFR: KEGG database: One carbon pool by folate - Homo sapiens (human)
- MTHFD2: KEGG database: One carbon pool by folate - Homo sapiens (human)
- MTHFD1L: KEGG database: One carbon pool by folate - Homo sapiens (human)
- MTFMT: KEGG database: One carbon pool by folate - Homo sapiens (human)
- FTCD: KEGG database: One carbon pool by folate - Homo sapiens (human)
- DNMT3B: KEGG database: Methionine metabolism - Homo sapiens (human)
- AHCYL2: KEGG Database Methionine metabolism - Homo sapiens (human)
- AMT: KEGG database: One carbon pool by folate - Homo sapiens (human)
- MAT2B: KEGG Database Methionine metabolism - Homo sapiens (human)
- TYMS: KEGG database: One carbon pool by folate - Homo sapiens (human)
- SHMT2: KEGG database: One carbon pool by folate - Homo sapiens (human)
- DNMT3A: KEGG Database Methionine metabolism - Homo sapiens (human)
- AHCY: KEGG Database Methionine metabolism - Homo sapiens (human)
- [Polyamine synthesis]: Wikidata: Q21123704
Literature for components:
- BHMT: PMID 17389618
- Tetrahydrofolate: PMID 17389618
- 5-Methyl Tetrahydrofolate: PMID 17389618
- GLRX: PMID 13271447, 22634633, 8019414
- MTHFD1: PMID 17389618
- FOLH1B: PMID 17389618
- Betaine: PMID 17389618
- DNMT1: PMID 17389618
- CHDH: PMID 8752328
- 5-Formyl Tetrahydrofolate: PMID 17389618
- 10-Formyl Tetrahydrofolate: PMID 17389618
- MTR: PMID 17389618, 9242908
- 5,10-Methenyl Tetrahydrofolate: PMID 17389618
- MTHFR: PMID 17389618
- Choline: PMID 12466265
- 5-Formimino Tetrahydrofolate: PMID 17389618
- ALDH1L1: PMID 17389618
- MTRR: PMID 17389618
- Folate: PMID 17389618
- Dihydrofolate Vitamin B9: PMID 17389618
- 5,10-Methylene Tetrahydrofolate: PMID 17389618
- Methionine: PMID 17389618
- SHMT1: PMID 17389618
- S-adenosylhomocysteine: PMID 17389618
- S-Adenosylmethionine: PMID 17389618
- GART: PMID 17389618
- ATIC: PMID 17389618
- Homocysteine: PMID 17389618
- TCN2: PMID 17389618
- Polyglutamate: PMID 17389618
References:
- Waditee R et al. (2003) Isolation and functional characterization of N-methyltransferases that catalyze betaine synthesis from glycine in a halotolerant photosynthetic organism Aphanothece halophytica. J Biol Chem. PMID 12466265
- Ludwig ML et al. (1997) Structure-based perspectives on B12-dependent enzymes. Annu Rev Biochem. PMID 9242908
- Papov VV et al. (1994) The primary structure and properties of thioltransferase (glutaredoxin) from human red blood cells. Protein Sci. PMID 8019414
- RACKER E (1955) Glutathione-homocystine transhydrogenase. J Biol Chem. PMID 13271447
- Lu SC (2000) S-Adenosylmethionine. Int J Biochem Cell Biol. PMID 10762064
- Hazra A et al. (2007) Twenty-four non-synonymous polymorphisms in the one-carbon metabolic pathway and riskof colorectal adenoma in the Nurses' Health Study. Carcinogenesis. PMID 17389618
- Boch J et al. (1996) Synthesis of the osmoprotectant glycine betaine in Bacillus subtilis: characterization of the gbsAB genes. J Bacteriol. PMID 8752328
- Kim HY (2012) Glutaredoxin serves as a reductant for methionine sulfoxide reductases with or without resolving cysteine. Acta Biochim Biophys Sin (Shanghai). PMID 22634633